Organism: Hungatella hathewayi DSM 13479, genome GCF_025149285.1 (Clostridia); 19 of 24 orthologous groups of one pathway present.

- CysG, Uroporphyrinogen-III C-methyltransferase (COG0007; EC 2.1.1.107): NQ487_RS22485 (WP_006773797.1, 504 aa)
- CobF, Precorrin-2 methylase (COG2243; EC 2.1.1.130): NQ487_RS12385 (WP_006776912.1, 225 aa)
- CobJ, Precorrin-3B methylase (COG1010; EC 2.1.1.131): NQ487_RS12400 (WP_006776915.1, 246 aa)
- CobM, Precorrin-4 methylase (COG2875; EC 2.1.1.133;EC 2.1.1.271): NQ487_RS12390 (WP_006776913.1, 264 aa)
- CobK, Precorrin-6x reductase (COG2099; EC 1.3.1.54): NQ487_RS12405 (WP_006776916.1, 497 aa)
- CobL, Precorrin-6B methylase 1 (COG2241; EC 2.1.1.132): NQ487_RS12405 (WP_006776916.1, 497 aa)
- CobL, Precorrin-6B methylase 2 (COG2242; EC 2.1.1.132): NQ487_RS12410 (WP_243110877.1, 675 aa)
- CobH, Precorrin-8X methylmutase CbiC/CobH (COG2082; EC 5.4.99.61): NQ487_RS12565 (WP_006776854.1, 216 aa)
- CobB, Cobyrinic acid a,c-diamide synthase (COG1797; EC 6.3.5.9;EC6.3.5.11): NQ487_RS12410 (WP_243110877.1, 675 aa)
- CobT2, Cobalamin biosynthesis cobaltochelatase CobT subunit (COG4547; EC 6.6.1.2): NQ487_RS21165 (WP_006775781.1, 1652 aa)
- BtuR, ATP:corrinoid adenosyltransferase (COG2109; EC 2.5.1.17): NQ487_RS19585 (WP_006772104.1, 168 aa), NQ487_RS20700 (WP_118042093.1, 174 aa)
- CobQ, Cobyric acid synthase (COG1492; EC 6.3.5.10): NQ487_RS12560 (WP_022033694.1, 519 aa)
- CbiB, Cobalamin biosynthesis protein CobD/CbiB (COG1270; EC 6.3.1.10): NQ487_RS12550 (WP_118040010.1, 340 aa)
- CobU, Adenosyl cobinamide kinase/adenosyl cobinamide phosphate guanylyltransferase (COG2087; EC 2.7.7.62;EC 2.7.1.156): NQ487_RS12425 (WP_006776784.1, 216 aa), NQ487_RS12545 (WP_118040013.1, 145 aa)
- CobS, Cobalamin synthase CobS (adenosylcobinamide-GDP ribazoletransferase) (COG0368; EC 2.7.8.26): NQ487_RS12540 (WP_118077065.1, 255 aa)
- CbiK, Cobalamin biosynthesis protein CbiK, Co2+ chelatase (COG4822; EC 4.99.1.3): NQ487_RS06575 (WP_006774169.1, 266 aa)
- CbiG, Cobalt-precorrin 5A hydrolase (COG2073; EC 3.7.1.12): NQ487_RS12395 (WP_006776914.1, 362 aa)
- CbiD, Cobalt-precorrin-5B methyltransferase (COG1903; EC 2.1.1.195): NQ487_RS12380 (WP_006776911.1, 399 aa)
- CobT, NaMN:DMB phosphoribosyltransferase (COG2038; EC 2.4.2.21): NQ487_RS12420 (WP_259953846.1, 345 aa)
Not found in this genome: CobN (COG1429), PduO (COG2096), CobY (COG2266), SirB (COG2138), CbiZ (COG1865)

Pathway or system: Cobalamine/B12 biosynthesis.
